Pancreatic cancer - Marmota marmota marmota (Alpine marmot)
KEGG pathway mmma05212
Organism: Marmota marmota marmota (Alpine marmot) (Eukaryotes > Animals > Mammals > Rodents)
Projected from a reference pathway through KEGG orthologs, so not all of it need apply to this organism.
Class: Human Diseases > Cancer: specific types

Infiltrating ductal adenocarcinoma is the most common malignancy of the pancreas. When most investigators use the term 'pancreatic cancer' they are referring to pancreatic ductal adenocarcinoma (PDA). Normal duct epithelium progresses to infiltrating cancer through a series of histologically defined precursors (PanINs). The overexpression of HER-2/neu and activating point mutations in the K-ras gene occur early, inactivation of the p16 gene at an intermediate stage, and the inactivation of p53, SMAD4, and BRCA2 occur relatively late. Activated K-ras engages multiple effector pathways. Although EGF receptors are conventionally regarded as upstream activators of RAS proteins, they can also act as RAS signal transducers via RAS-induced autocrine activation of the EGFR family ligands. Moreover, PDA shows extensive genomic instability and aneuploidy. Telomere attrition and mutations in p53 and BRCA2 are likely to contribute to these phenotypes. Inactivation of the SMAD4 tumour suppressor gene leads to loss of the inhibitory influence of the transforming growth factor-beta signalling pathway.

## Interactions and regulation (reference wiring, genes placed by orthology)
  Key: -> activation, -| inhibition, => induced expression, =| repressed expression, --- binding, -+- dissociation, ..> indirect effect, -/- lost interaction, ... state change.
  Kras -> Pik3cb group (Pik3cb, Pik3ca, Pik3cd, Pik3r1, Pik3r3, Pik3r2); Braf/Raf1/Araf; Ralgds
  Braf/Raf1/Araf -> Map2k1 (phosphorylation)
  Map2k1 -> Mapk3/Mapk1; Mapk8 group (Mapk8, Mapk10, Mapk9, 107144171 [JNK]) (phosphorylation)
  Ralgds -> Rala/Ralb
  Rala/Ralb -> Ralbp1; Pld1/Pld2
  Pld1/Pld2 -> Phosphatidate
  Ralbp1 -| Rac1/Cdc42/Rac3
  Phosphatidylinositol-3,4,5-trisphosphate -> Pik3cb group; Arhgef6; Akt3/Akt1/Akt2
  Arhgef6 -> Rac1/Rac3
  Rac1/Rac3 -> Nfkb1/Rela
  Akt3/Akt1/Akt2 -> Chuk/Ikbkb/Ikbkg (phosphorylation)
  Akt3/Akt1/Akt2 -| Bad; Casp9 (phosphorylation)
  Bad -| Bcl2l1 group (Bcl2l1, 107142240 [BCL2L1], 107143681 [BCL2L1], 107153030 [BCL2L1])
  Chuk/Ikbkb/Ikbkg -> Nfkb1/Rela
  Tgfa -> Egfr
  Egfr --- Erbb2
  Egf -> Egfr
  the complex of Erbb2 + Egfr -> Jak1
  the complex of Erbb2 + Egfr ..> Pik3cb group
  Pik3cb group -> Phosphatidylinositol-3,4,5-trisphosphate
  Akt3/Akt1/Akt2 -> Bcl2l1 group
  Akt3/Akt1/Akt2 ..> Nfkb1/Rela
  Akt3/Akt1/Akt2 -> Mtor (phosphorylation)
  Mtor -> Rps6kb1/Rps6kb2
  Nfkb1/Rela => Vegfa
  Jak1 -> Stat3; Stat1 (phosphorylation)
  Stat1 => Vegfa
  Stat3 => Vegfa
  107147876 [CDKN2A] -+- Cdk4/Cdk6 (missing interaction)
  Cdk4/Cdk6 --- Ccnd1
  Tp53 -/- Cdkn1a; Gadd45a/Gadd45b/Gadd45g; Bax; Bak1; Ddb2; Polk
  the complex of Cdk4/Cdk6 + Ccnd1 phosphorylates Rb1
  Rb1 -+- E2f1/E2f2/E2f3
  Tgfb1/Tgfb2/Tgfb3 -> the complex of Tgfbr1 + Tgfbr2
  the complex of Tgfbr1 + Tgfbr2 -> Smad2/Smad3 (phosphorylation)
  Smad2/Smad3 --- Smad4
  Tgfbr1 --- Tgfbr2
  Brca2 --- Rad51

## Genes
  Pik3cb (107143149): phosphatidylinositol 4,5-bisphosphate 3-kinase catalytic subunit beta isoform isoform X1 [K00922; EC 2.7.1.153]
  Pik3ca (107149519): phosphatidylinositol 4,5-bisphosphate 3-kinase catalytic subunit alpha isoform [K00922; EC 2.7.1.153]
  Pik3cd (107155522): phosphatidylinositol 4,5-bisphosphate 3-kinase catalytic subunit delta isoform isoform X1 [K00922; EC 2.7.1.153]
  Pld1 (107149483): phospholipase D1 isoform X1 [K01115; EC 3.1.4.4]
  Pld2 (107159403): phospholipase D2 isoform X1 [K01115; EC 3.1.4.4]
  Cdk4 (107140113): cyclin-dependent kinase 4 [K02089; EC 2.7.11.22]
  Cdk6 (107160066): cyclin-dependent kinase 6 [K02091; EC 2.7.11.22]
  Bad (107135974): bcl2-associated agonist of cell death [K02158]
  Bax (107151268): apoptosis regulator BAX isoform X1 [K02159]
  Nfkb1 (107141352): nuclear factor NF-kappa-B p105 subunit isoform X1 [K02580]
  Pik3r1 (107139438): phosphatidylinositol 3-kinase regulatory subunit alpha isoform X2 [K02649]
  Pik3r3 (107141811): phosphatidylinositol 3-kinase regulatory subunit gamma [K02649]
  Pik3r2 (107145061): phosphatidylinositol 3-kinase regulatory subunit beta [K02649]
  Polk (107152268): DNA polymerase kappa isoform X1 [K03511; EC 2.7.7.7]
  Egf (107141390): LOW QUALITY PROTEIN: pro-epidermal growth factor [K04357]
  Egfr (107146095): epidermal growth factor receptor isoform X1 [K04361; EC 2.7.10.1]
  Braf (107149118): serine/threonine-protein kinase B-raf isoform X7 [K04365; EC 2.7.11.1]
  Raf1 (107150090): RAF proto-oncogene serine/threonine-protein kinase isoform X2 [K04366; EC 2.7.11.1]
  Map2k1 (107138000): dual specificity mitogen-activated protein kinase kinase 1 isoform X1 [K04368; EC 2.7.12.2]
  Mapk3 (107146562): mitogen-activated protein kinase 3 [K04371; EC 2.7.11.24]
  Mapk1 (107154676): mitogen-activated protein kinase 1 [K04371; EC 2.7.11.24]
  Tgfbr2 (107145534): TGF-beta receptor type-2 isoform X1 [K04388; EC 2.7.11.30]
  Rac1 (107155970): ras-related C3 botulinum toxin substrate 1 isoform X2 [K04392]
  Cdc42 (107142153): cell division control protein 42 homolog isoform X2 [K04393]
  Casp9 (107142215): caspase-9 [K04399; EC 3.4.22.62]
  Gadd45a (107146405): growth arrest and DNA damage-inducible protein GADD45 alpha [K04402]
  Gadd45b (107157267): growth arrest and DNA damage-inducible protein GADD45 beta [K04402]
  Gadd45g (107157608): growth arrest and DNA damage-inducible protein GADD45 gamma [K04402]
  107144171: LOW QUALITY PROTEIN: mitogen-activated protein kinase 8-like [K04440; EC 2.7.11.24]
  Mapk8 (107153372): mitogen-activated protein kinase 8 isoform X1 [K04440; EC 2.7.11.24]
  Mapk10 (107153644): mitogen-activated protein kinase 10 isoform X1 [K04440; EC 2.7.11.24]
  Mapk9 (107159793): mitogen-activated protein kinase 9 isoform X1 [K04440; EC 2.7.11.24]
  Tp53 (107158007): cellular tumor antigen p53 [K04451]
  Akt3 (107140468): RAC-gamma serine/threonine-protein kinase isoform X2 [K04456; EC 2.7.11.1]
  Akt1 (107151082): RAC-alpha serine/threonine-protein kinase isoform X1 [K04456; EC 2.7.11.1]
  Akt2 (107151462): RAC-beta serine/threonine-protein kinase isoform X1 [K04456; EC 2.7.11.1]
  Chuk (107149793): inhibitor of nuclear factor kappa-B kinase subunit alpha isoform X1 [K04467; EC 2.7.11.10]
  Rad51 (107138223): DNA repair protein RAD51 homolog 1 [K04482]
  Smad2 (107139517): mothers against decapentaplegic homolog 2 isoform X1 [K04500]
  Smad4 (107139501): mothers against decapentaplegic homolog 4 isoform X1 [K04501]
  Ccnd1 (107156886): G1/S-specific cyclin-D1 [K04503]
  Bcl2l1 (107139077): bcl-2-like protein 1 isoform X1 [K04570]
  107142240: LOW QUALITY PROTEIN: bcl-2-like protein 1 [K04570]
  107143681: bcl-2-like protein 1 [K04570]
  107153030: bcl-2-like protein 1 [K04570]
  Tgfbr1 (107147762): TGF-beta receptor type-1 isoform X2 [K04674; EC 2.7.11.30]
  Rps6kb1 (107150382): ribosomal protein S6 kinase beta-1 isoform X1 [K04688; EC 2.7.11.1]
  Rps6kb2 (107157003): ribosomal protein S6 kinase beta-2 isoform X1 [K04688; EC 2.7.11.1]
  Stat3 (107150570): signal transducer and activator of transcription 3 isoform X1 [K04692]
  Rela (107156942): transcription factor p65 [K04735]
  Erbb2 (107160020): receptor tyrosine-protein kinase erbB-2 [K05083; EC 2.7.10.1]
  Vegfa (107143955): vascular endothelial growth factor A isoform X1 [K05448]
  Arhgef6 (107152533): rho guanine nucleotide exchange factor 6 isoform X1 [K05729]
  Rb1 (107141039): retinoblastoma-associated protein isoform X2 [K06618]
  E2f3 (107149286): transcription factor E2F3 [K06620]
  107147876: cyclin-dependent kinase 4 inhibitor B-like [K06621]
  Cdkn1a (107143854): cyclin-dependent kinase inhibitor 1 [K06625]
  Mtor (107155502): serine/threonine-protein kinase mTOR [K07203; EC 2.7.11.1]
  Ikbkb (107159633): inhibitor of nuclear factor kappa-B kinase subunit beta isoform X1 [K07209; EC 2.7.11.10]
  Ikbkg (107160284): NF-kappa-B essential modulator isoform X3 [K07210]
  Kras (107152729): GTPase KRas isoform X1 [K07827]
  Rala (107146193): ras-related protein Ral-A isoform X2 [K07834]
  Ralb (107155719): ras-related protein Ral-B [K07835]
  Rac3 (107157825): ras-related C3 botulinum toxin substrate 3 [K07861]
  Ralgds (107151971): ral guanine nucleotide dissociation stimulator isoform X6 [K08732]
  Ralbp1 (107159444): ralA-binding protein 1 [K08773]
  Tgfa (107137192): protransforming growth factor alpha isoform X1 [K08774]
  Brca2 (107140779): breast cancer type 2 susceptibility protein isoform X1 [K08775]
  Araf (107144326): serine/threonine-protein kinase A-Raf isoform X1 [K08845; EC 2.7.11.1]
  E2f2 (107141554): transcription factor E2F2 isoform X1 [K09389]
  Ddb2 (107135807): DNA damage-binding protein 2 isoform X1 [K10140]
  Jak1 (107141689): tyrosine-protein kinase JAK1 isoform X1 [K11217; EC 2.7.10.2]
  Stat1 (107138551): signal transducer and activator of transcription 1-alpha/beta isoform X1 [K11220]
  Tgfb1 (107151630): transforming growth factor beta-1 proprotein [K13375]
  Tgfb2 (107140543): transforming growth factor beta-2 proprotein isoform X2 [K13376]
  Tgfb3 (107149439): transforming growth factor beta-3 proprotein [K13377]
  Bak1 (107143808): bcl-2 homologous antagonist/killer [K14021]
  E2f1 (107140105): transcription factor E2F1 [K17454]
  Smad3 (107137992): mothers against decapentaplegic homolog 3 isoform X2 [K23605]
